A KEGG organism pathway
Organism: Selenomonas sputigena (Prokaryotes > Bacteria > other Bacillota > Selenomonas)
Projected from a reference pathway through KEGG orthologs, so not all of it need apply to this organism.

## Genes
Selsp_1554: outer membrane efflux protein [K12340]
Selsp_1807: outer membrane efflux protein [K12340]
Selsp_1864: hypothetical protein [K02456]
Selsp_0759: protein-export membrane protein SecD [K03072]
Selsp_0760: protein-export membrane protein SecF [K03074]
Selsp_0771: preprotein translocase, SecE subunit [K03073]
Selsp_0278: preprotein translocase, SecG subunit [K03075]
Selsp_1470: preprotein translocase, SecY subunit [K03076]
Selsp_0755: preprotein translocase, YajC subunit [K03210]
Selsp_2295: membrane protein insertase, YidC/Oxa1 family [K03217]
Selsp_1177: Protein translocase subunit secA [K03070; EC 7.4.2.8]
Selsp_0899: signal recognition particle-docking protein FtsY [K03110]
Selsp_1447: signal recognition particle protein [K03106; EC 3.6.5.4]
Selsp_0830: twin-arginine translocation protein, TatA/E family subunit [K03116]
Selsp_0831: twin-arginine translocation protein, TatA/E family subunit [K03116]
Selsp_0832: Sec-independent protein translocase, TatC subunit [K03118]

This pathway is Bacterial secretion system - Selenomonas sputigena.
KEGG pathway ssg03070
Class: Environmental Information Processing > Membrane transport

Gram-negative bacteria secrete a wide range of proteins whose functions include biogenesis of organelles, such as pilli and flagella, nutrient acquisition, virulence, and efflux of drugs and other toxins. Six distinct secretion systems have been shown to mediate protein export through the inner and outer membranes of Gram-negative bacteria. These pathways are highly conserved throughout the Gram-negative bacterial species. In Gram-positive bacteria, secreted proteins are commonly translocated across the single membrane by the Sec pathway or the two-arginine (Tat) pathway.
